CTP biosynthesis via salvage pathway in Mola mola

Class: Pyrimidine metabolism. Proteins placed by automatic annotation (unreviewed entries).

Sub-pathway: CTP from cytidine
Step 1 of 3: uridine/cytidine kinase (EC 2.7.1.48). Genes: ENSMMOG00000004567.1 (A0A3Q3VW61), ENSMMOG00000014438.1 (A0A3Q3X9Y7), ENSMMOG00000017480.1 (A0A3Q3XI83), ENSMMOG00000020456.1 (A0A3Q3XPT5)
  uridine + ATP = UMP + ADP + H(+) [RHEA:16825]
  cytidine + ATP = CMP + ADP + H(+) [RHEA:24674]
Step 1 of 3: uridine/cytidine kinase (EC 2.7.1.48). Genes: ENSMMOG00000006116.1 (A0A3Q3VXI4), ENSMMOG00000017480.1 (A0A3Q3XBD6), ENSMMOG00000020456.1 (A0A3Q3XJU3)
  cytidine + ATP = CMP + ADP + H(+) [RHEA:24674]
  uridine + ATP = UMP + ADP + H(+) [RHEA:16825]
